mevalonate pathway I

Organism: Zea mays M162W
Source: MaizeGDB_E2P2_M162W E2P2 pathway table (computationally predicted pathway/genome database)

Identifier: PWY-922
Synonyms: isoprenoid pathway; MVA pathway; isopentenyl diphosphate biosynthesis; dimethylallyl diphosphate biosynthesis
Pathway class: Mevalonate Pathways
Linked pathways: 3-methylbut-3-en-1-yl diphosphate -> geranyl diphosphate biosynthesis; acetyl-CoA -> pyruvate decarboxylation to acetyl CoA; prenyl diphosphate -> trans, trans-farnesyl diphosphate biosynthesis; (2E,6E)-farnesyl diphosphate -> superpathway of ergosterol biosynthesis I
Evidence in the reference record: computational

Summary (from the reference record of this pathway):
General Information: The biosynthesis of 3-methylbut-3-en-1-yl diphosphate (IPP) occurs via two distinct routes: the mevalonate pathway I (MVA pathway, this pathway) and the methylerythritol phosphate pathway I (MEP pathway). In the former, IPP is synthesized from the condensation of three acetyl-CoA molecules; General background: The biosynthesis of isopentenyl pyrophosphate (IPP) occurs via two distinct routes: the mevalonate pathway (MVA pathway, this pathway) and the methylerythritol phosphate pathway I (MEP pathway) [PMID 10584331]. In the former, IPP is synthesized from the condensation of three acetyl-CoA molecules; in contrast the MEP pathway occurs via the condensation of pyruvate and D-glyceraldehyde 3-phosphate. For many years, the MVA pathway was considered to be the sole source of IPP in all living organisms, however, several inconsistencies led to the discovery of the MEP pathway in bacteria and plants. In the latter the MVA pathway is located in the cytosol whilst the MEP pathway is found in plastids [PMID 12735695]. In eukaryotic cells, the mevalonate pathway leads to phytosterol biosynthesis (plants), superpathway of ergosterol biosynthesis I and dolichols via the formation of farnesyl diphosphate (FPP). IPP from this pathway is also used to synthesize cytosolic geranylgeranyl diphosphate (GGPP) which is used (along with FPP) for the prenylation of proteins. In plants, the mevalonate pathway is also a source of isoprene units for the biosynthesis of a variety of terpenoids (cytokinins, brassinosteroids, sesquiterpenes, polyprenoids). However, the MVA pathway appears not to function independently from the MEP pathway but rather interacts through metabolic cross-talk [PMID 12736259]. About the pathway: This pathway described as mevalonat pathway displays the enzymatic steps that lead to mevalonate and the further conversion towards dimethylallyl pyrophosphate (DMPP) one of the crucial intermediates that give rise to several terpenoid and plant hormone pathways. Most of the enzymes characterized in Arabidopsis thaliana from this pathway have been demonstrated to be fully functional, largely through functional complementation of bacterial and yeast mutant strains. The first enzyme of the pathway, i.e. acetoacetyl (AcAc)-CoA thiolase (AACT; EC 2.3.1.9) that catalyzes the condensation of two acetyl-CoA to form acetoacetyl-CoA has not yet been identified in Arabidopsis. The following enzyme hydroxymethylglutaryl-CoA synthase (HMGS) catalyzes the formation of the thermodynamically favourable aldol condensation of one molecule of AcAc-CoA with acetyl-CoA to form one molecule of S-HMG-CoA [PMID 8566777]. The proposal that the conversion from acetyl-CoA to hydroxymethylglutaryl-CoA comprising two enzymatic steps is carried out by a single enzyme [PMID 1685759] [PMID 8123686] was not confirmed as the yeast mutant deficient in acetoacetyl-CoA thiolase could not be functionally complemented. The isolation and characterization of hydroxymethylglutaryl-CoA synthase from Brassica juncea indicates that those conversions are conducted by two independent proteins [PMID 15233626]. The last enzymatic step to form mevalonate is accomplished by hydroxymethylglutaryl-CoA (HMG-CoA) reductase, which are encoded in Arabidopsis by two genes HMG1 and HMG2 from which HMG1 forms two isoforms, HMGR1S and HMGR1L [PMID 10333388]. The enzyme is located within the Endoplasmatic Reticulum (ER) but has also been found within new and so far unidentified vesicular structures in the cytoplasm and within the vacuole of differentiated cotyledon cells [PMID 15618432]. The remaining steps towards DMPP comprise two phosphorylation steps to convert mevalonate to mevalonate-5-diphosphate [PMID 7958957] [PMID 10794536]. Following the ATP-dependent decarboxylation of mevalonate-5-diphosphate to generate isopentenyl-pyrophosphate (IPP) [PMID 10344201] the final enzyme of the pathway, isopentenyl-diphosphate delta-isomerase encoded by two genes (IPP1, IPP2) forms dimethylallyl pyrophosphate (DMPP) [PMID 9484444].

Reactions in order:
1. 2 acetyl-CoA <=> acetoacetyl-CoA + coenzyme A (EC 2.3.1.16, 2.3.1.9; ACETYL-COA-ACETYLTRANSFER-RXN)
   enzyme: acetyl-CoA C-acyltransferase, encoded by Zm00033ab014300, Zm00033ab027510, Zm00033ab098310, Zm00033ab099190, Zm00033ab185470, Zm00033ab235050, Zm00033ab244350, Zm00033ab274130, Zm00033ab342030, Zm00033ab353290
2. acetoacetyl-CoA + H2O + acetyl-CoA => H+ + coenzyme A + (S)-3-hydroxy-3-methylglutaryl-CoA (EC 2.3.3.10; HYDROXYMETHYLGLUTARYL-COA-SYNTHASE-RXN)
   enzyme: hydroxymethylglutaryl-CoA synthase, encoded by Zm00033ab001550, Zm00033ab108630, Zm00033ab285060, Zm00033ab338280, Zm00033ab426990
3. 2 H+ + 2 NADPH + (S)-3-hydroxy-3-methylglutaryl-CoA <=> 2 NADP+ + coenzyme A + (R)-mevalonate (EC 1.1.1.34; 1.1.1.34-RXN)
   enzyme: hydroxymethylglutaryl-CoA reductase (NADPH), encoded by Zm00033ab029770, Zm00033ab107490, Zm00033ab183840, Zm00033ab195230, Zm00033ab200780, Zm00033ab212150, Zm00033ab267400, Zm00033ab320360, Zm00033ab336520, Zm00033ab360900, Zm00033ab384420, Zm00033ab427550, Zm00033ab455260
4. (R)-mevalonate + ATP <=> H+ + (R)-5-phosphomevalonate + ADP (EC 2.7.1.36; MEVALONATE-KINASE-RXN)
   enzyme: mevalonate kinase, encoded by Zm00033ab221760, Zm00033ab221990, Zm00033ab440180
5. (R)-5-phosphomevalonate + ATP <=> (R)-mevalonate diphosphate + ADP (EC 2.7.4.2; PHOSPHOMEVALONATE-KINASE-RXN)
   enzyme: phosphomevalonate kinase, encoded by Zm00033ab011710, Zm00033ab421390
6. (R)-mevalonate diphosphate + ATP => phosphate + CO2 + 3-methylbut-3-en-1-yl diphosphate + ADP (EC 4.1.1.33; DIPHOSPHOMEVALONTE-DECARBOXYLASE-RXN)
   enzyme: diphosphomevalonate decarboxylase, encoded by Zm00033ab059500, Zm00033ab272890
7. 3-methylbut-3-en-1-yl diphosphate <=> prenyl diphosphate (EC 5.3.3.2; IPPISOM-RXN)
   enzyme: isopentenyl-diphosphate Delta-isomerase, encoded by Zm00033ab204620, Zm00033ab305550, Zm00033ab343290, Zm00033ab370320

Genes (39): Zm00033ab014300, Zm00033ab027510, Zm00033ab098310, Zm00033ab099190, Zm00033ab185470, Zm00033ab235050, Zm00033ab244350, Zm00033ab274130, Zm00033ab342030, Zm00033ab353290, Zm00033ab001550, Zm00033ab108630, Zm00033ab285060, Zm00033ab338280, Zm00033ab426990, Zm00033ab029770, Zm00033ab107490, Zm00033ab183840, Zm00033ab195230, Zm00033ab200780, Zm00033ab212150, Zm00033ab267400, Zm00033ab320360, Zm00033ab336520, Zm00033ab360900, Zm00033ab384420, Zm00033ab427550, Zm00033ab455260, Zm00033ab221760, Zm00033ab221990, Zm00033ab440180, Zm00033ab011710, Zm00033ab421390, Zm00033ab059500, Zm00033ab272890, Zm00033ab204620, Zm00033ab305550, Zm00033ab343290, Zm00033ab370320
